# Human cytomegalovirus infection - Bos indicus (zebu cattle)
KEGG pathway biu05163
Organism: Bos indicus (zebu cattle) (Eukaryotes > Animals > Mammals > Artiodactyla)
Genes are placed on KEGG's reference pathway by orthology. The organism may not use every step.
Class: Human Diseases > Infectious disease: viral

Human cytomegalovirus (HCMV) is an enveloped, double-stranded DNA virus that is a member of beta-herpesvirus family. HCMV is best known for causing significant morbidity and mortality in immunocompromised populations. As with other herpesviruses, HCMV gB and gH/gL envelope glycoproteins are essential for virus entry. HCMV gB could activate the PDGFRA, and induce activation of the oncogenic PI3-K/AKT pathway. Though it is unlikely that HCMV by itself can act as an oncogenic factor, HCMV may have an oncomodulatory role, to catalyze an oncogenic process that has already been initiated. US28, one of the four HCMV-encoded vGPCRs (US27, US28, UL33 and UL78), also has a specific role in the oncomodulatory properties. In addition, HCMV has developed numerous mechanisms for manipulating the host immune system. The virally encoded US2, US3, US6 and US11 gene products all interfere with major histocompatibility complex (MHC) class I antigen presentation. HCMV encodes several immediate early (IE) antiapoptotic proteins (IE1, IE2, vMIA and vICA). These proteins might avoid immune clearance of infected tumor cells by cytotoxic lymphocytes and NK cells.

Interactions and regulation (reference wiring, genes placed by orthology):
* PDGFRA activates PIK3CA group (PIK3CA, PIK3CB, PIK3CD, PIK3R3, PIK3R2, PIK3R1) and GRB2.
* GRB2 activates SOS2/SOS1.
* SOS2/SOS1 activates KRAS/NRAS/109560940 [HRAS].
* KRAS/NRAS/109560940 [HRAS] activates RAF1.
* RAF1 activates MAP2K1/MAP2K2 by phosphorylation.
* MAP2K1/MAP2K2 activates MAPK1/MAPK3 by phosphorylation.
* MAPK1/MAPK3 activates ELK1 and SP1.
* PIK3CA group activates Phosphatidylinositol-3,4,5-trisphosphate.
* Phosphatidylinositol-3,4,5-trisphosphate activates AKT3/AKT2.
* AKT3/AKT2 activates CHUK/IKBKB by phosphorylation.
* AKT3/AKT2 inhibits the complex of TSC2 + TSC1.
* The complex of TSC2 + TSC1 inhibits RHEB.
* RHEB activates MTOR.
* MTOR inhibits EIF4EBP1 by phosphorylation.
* MTOR activates RPS6KB2/RPS6KB1 by phosphorylation.
* CHUK/IKBKB indirectly activates NFKB1/RELA.
* EGFR activates GRB2.
* EGFR indirectly activates PIK3CA group.
* TNF activates TNFRSF1A.
* TNFRSF1A activates the complex of RIPK1 + TRADD + TRAF5 + TRAF2.
* The complex of RIPK1 + TRADD + TRAF5 + TRAF2 activates CHUK/IKBKB.
* CHUK/IKBKB phosphorylates NFKBIA.
* NFKBIA dissociates from NFKB1/RELA.
* NFKB1/RELA induces expression of 109574464 [CCL2], CCL5, CXCL8/109560575 [IL8] and IL6.
* The complex of ITGAV + ITGB3 activates SRC.
* SRC activates RAC1/RAC2/RAC3.
* RAC1/RAC2/RAC3 inhibits RHOA.
* CGAS activates Cyclic GMP-AMP.
* Cyclic GMP-AMP activates STING1.
* STING1 activates TBK1.
* TBK1 activates IRF3 by phosphorylation.
* IRF3 induces expression of 109562638 [IFNA] group (109562638 [IFNA], 109562641 [IFNA], 109562644 [IFNA], 109562652 [IFNA], 109562656 [IFNA], 109562659 [IFNA], 109562660 [IFNA], 109562665 [IFNA], 109562668 [IFNA], 109562670 [IFNA], 109562673 [IFNA], 109562847 [IFNA]) and 109562667 [IFNB] group (109562667 [IFNB], 109562671 [IFNB], 109562674 [IFNB], 109562675 [IFNB], 109562852 [IFNB], 109562853 [IFNB], 109562855 [IFNB]).
* IL1B activates IL1R1.
* IL1R1 indirectly activates CHUK/IKBKB.
* GNB1 group (GNB1, GNB2, GNB3, GNB4, GNB5, GNG3, GNG4, GNG5, GNG7, GNG8, GNG11, GNG12, GNG14, GNG13, GNGT1, GNGT2, 109556958 [GNG11]) activates PIK3CA group.
* GNAQ/GNA11 activates PLCB3 group (PLCB3, PLCB2, PLCB1, PLCB4).
* PLCB3 group activates D-myo-Inositol 1,4,5-trisphosphate and Diacylglycerol.
* D-myo-Inositol 1,4,5-trisphosphate activates ITPR1/ITPR2/ITPR3.
* Calcium cation activates CALML4 group (CALML4, CALM1, CALM2, CALML6, CALM3, 109568081 [CALM], 109575003 [CALM]).
* CALML4 group binds PPP3CB group (PPP3CB, PPP3CA, PPP3CC, PPP3R2, PPP3R1).
* PPP3CB group activates NFATC1 group (NFATC1, NFATC2, NFATC3, NFATC4) by dephosphorylation.
* NFATC1 group induces expression of CXCL8/109560575 [IL8] and PTGS2.
* PTGS2 indirectly activates Prostaglandin E2.
* Prostaglandin E2 activates PTGER1 group (PTGER1, PTGER2, PTGER3, PTGER4).
* PTGER1 group activates 109567291 [GNAS]/109567292 [GNAS], GNAI3 group (GNAI3, GNAI1, GNAI2, GNAO1) and GNB1 group.
* PIK3CA group indirectly activates AKT3/AKT2.
* GNAI3 group inhibits ADCY1 group (ADCY1, ADCY2, ADCY3, ADCY4, ADCY5, ADCY6, ADCY7, ADCY8, ADCY9).
* ADCY1 group indirectly activates PRKACB/PRKACA.
* PRKACB/PRKACA indirectly activates CTNNB1.
* CTNNB1 induces expression of CCND1 and MYC.
* 109567291 [GNAS]/109567292 [GNAS] activates ADCY1 group.
* GNA12/GNA13 activates ARHGEF1 group (ARHGEF1, ARHGEF11, ARHGEF12, AKAP13).
* ARHGEF1 group activates RHOA.
* RHOA activates ROCK1/ROCK2.
* ROCK1/ROCK2 activates CTNNB1.
* IL6 activates IL6R.
* IL6R activates JAK1.
* JAK1 activates STAT3.
* STAT3 induces expression of CCND1, PTGS2 and VEGFA.
* GNB1 group activates PLCB3 group.
* GNB1 group indirectly activates RHOA.
* RHOA indirectly activates MAP2K6.
* MAP2K6 activates MAPK14/MAPK13.
* MAPK14/MAPK13 indirectly activates CREB1 group (CREB1, ATF2, ATF4, CREB3L4, CREB3L2, CREB3L3, CREB3, CREB3L1, CREB5, ATF6B).
* CXCL12 activates CXCR4.
* CXCR4 activates GNB1 group.
* PRKACB/PRKACA activates CREB1 group.
* Calcium cation activates PRKCA/PRKCB/PRKCG.
* PRKCA/PRKCB/PRKCG indirectly activates PTK2B.
* PTK2B activates the complex of PTK2 + CRKL/CRK + BCAR1 + PXN.
* IL10RA/IL10RB activates JAK1.
* The complex of TAP1/109577140 [ABCB3]/109577300 [ABCB3] + TAPBP binds the complex of PDIA3 + CALR.
* The complex of PDIA3 + CALR binds 109561936 [MHC1] group (109561936 [MHC1], 109576723 [MHC1], 109577067 [MHC1], 109577074 [MHC1], 109577076 [MHC1], 109577078 [MHC1], 109577080 [MHC1], 109577083 [MHC1], 109577088 [MHC1], 109577113 [MHC1]).
* 109561936 [MHC1] group binds B2M/109565431 [B2M].
* 109562627 [CDKN2A] inhibits MDM2.
* MDM2 inhibits TP53.
* TP53 induces expression of CDKN1A.
* CDKN1A inhibits the complex of CDK4/CDK6 + CCND1.
* The complex of CDK4/CDK6 + CCND1 phosphorylates RB1.
* RB1 dissociates from E2F1/E2F2/E2F3.
* CCL5 activates CCR3 group (CCR3, CCR5, 109576396 [CCR1], 109576397 [CCR1]).
* 109562627 [CDKN2A] inhibits the complex of CDK4/CDK6 + CCND1.
* TNFRSF1A binds TRADD.
* TRADD activates FADD.
* FADD activates CASP8.
* CASP8 activates BID/109559783 [BID] and CASP3.
* BID/109559783 [BID] activates BAX and BAK1.
* BAK1 activates CYCS/109566483 [CYC]/109566484 [CYC].
* CYCS/109566483 [CYC]/109566484 [CYC] activates CASP9.
* CASP9 activates CASP3.
* BAX activates CYCS/109566483 [CYC]/109566484 [CYC].
* FASLG/109570480 [TNFSF6] activates FAS.
* FAS activates FADD.

Genes:
* PIK3CA (109557823): LOW QUALITY PROTEIN: phosphatidylinositol 4,5-bisphosphate 3-kinase catalytic subunit alpha isoform [K00922; EC 2.7.1.153]
* PIK3CB (109559805): phosphatidylinositol 4,5-bisphosphate 3-kinase catalytic subunit beta isoform [K00922; EC 2.7.1.153]
* PIK3CD (109570415): phosphatidylinositol 4,5-bisphosphate 3-kinase catalytic subunit delta isoform [K00922; EC 2.7.1.153]
* CDK4 (109559308): cyclin-dependent kinase 4 [K02089; EC 2.7.11.22]
* CDK6 (109558203): cyclin-dependent kinase 6 isoform X1 [K02091; EC 2.7.11.22]
* CTNNB1 (109576112): catenin beta-1 [K02105]
* BAX (109571778): apoptosis regulator BAX [K02159]
* BAX (109571977): apoptosis regulator BAX [K02159]
* CALML4 (109564712): calmodulin-like protein 4 isoform X1 [K02183]
* CALM1 (109565417): calmodulin [K02183]
* CALM2 (109566056): calmodulin [K02183]
* 109568081: calmodulin-like [K02183]
* CALML6 (109570679): LOW QUALITY PROTEIN: calmodulin-like protein 6 [K02183]
* CALM3 (109572535): calmodulin isoform X1 [K02183]
* 109575003: calmodulin-alpha-like [K02183]
* CASP3 (109553316): caspase-3 [K02187; EC 3.4.22.56]
* FADD (109554562): FAS-associated death domain protein [K02373]
* NFKB1 (109560296): LOW QUALITY PROTEIN: nuclear factor NF-kappa-B p105 subunit [K02580]
* PIK3R3 (109556345): phosphoinositide-3-kinase regulatory subunit alpha/beta/delta [K02649]
* PIK3R2 (109561418): phosphatidylinositol 3-kinase regulatory subunit beta [K02649]
* PIK3R1 (109574805): LOW QUALITY PROTEIN: phosphatidylinositol 3-kinase regulatory subunit alpha [K02649]
* PRKCA (109573366): protein kinase C alpha type [K02677; EC 2.7.11.13]
* 109560940: GTPase HRas-like [K02833]
* RIPK1 (109577264): receptor-interacting serine/threonine-protein kinase 1 [K02861; EC 2.7.11.1]
* SOS2 (109564346): son of sevenless homolog 2 [K03099]
* SOS1 (109566002): son of sevenless homolog 1 isoform X1 [K03099]
* TNF (109577428): tumor necrosis factor [K03156]
* TNFRSF1A (109559729): tumor necrosis factor receptor superfamily member 1A [K03158]
* TRADD (109572519): tumor necrosis factor receptor type 1-associated DEATH domain protein isoform X1 [K03171]
* TRAF2 (109566626): TNF receptor-associated factor 2 [K03173; EC 2.3.2.27]
* 109576396: C-C chemokine receptor type 1-like [K04176]
* 109576397: C-C chemokine receptor type 1 [K04176]
* CCR3 (109575798): C-C chemokine receptor type 3 [K04178]
* CCR5 (109576398): C-C chemokine receptor type 5 [K04180]
* CXCR4 (109568167): C-X-C chemokine receptor type 4 [K04189]
* PTGER1 (109560893): prostaglandin E2 receptor EP1 subtype [K04258]
* PTGER2 (109564679): prostaglandin E2 receptor EP2 subtype [K04259]
* PTGER3 (109556168): prostaglandin E2 receptor EP3 subtype isoform X1 [K04260]
* PTGER4 (109574951): prostaglandin E2 receptor EP4 subtype [K04261]
* PRKACB (109556827): LOW QUALITY PROTEIN: cAMP-dependent protein kinase catalytic subunit beta [K04345; EC 2.7.11.11]
* PRKACA (109561498): cAMP-dependent protein kinase catalytic subunit alpha [K04345; EC 2.7.11.11]
* GNA12 (109578204): guanine nucleotide-binding protein subunit alpha-12 [K04346]
* GNG12 (109556175): guanine nucleotide-binding protein G(I)/G(S)/G(O) subunit gamma-12 [K04347]
* GNG14 (109561546): LOW QUALITY PROTEIN: uncharacterized LOC105372280 homolog [K04347]
* PPP3CB (109553732): serine/threonine-protein phosphatase 2B catalytic subunit beta isoform isoform X1 [K04348; EC 3.1.3.16]
* PPP3CA (109560300): serine/threonine-protein phosphatase 2B catalytic subunit alpha isoform isoform X1 [K04348; EC 3.1.3.16]
* PPP3CC (109563107): serine/threonine-protein phosphatase 2B catalytic subunit gamma isoform isoform X1 [K04348; EC 3.1.3.16]
* EGFR (109576048): epidermal growth factor receptor [K04361; EC 2.7.10.1]
* PDGFRA (109560475): platelet-derived growth factor receptor alpha [K04363; EC 2.7.10.1]
* GRB2 (109574040): growth factor receptor-bound protein 2 [K04364]
* RAF1 (109576053): LOW QUALITY PROTEIN: RAF proto-oncogene serine/threonine-protein kinase [K04366; EC 2.7.11.1]
* MAP2K1 (109564697): dual specificity mitogen-activated protein kinase kinase 1 isoform X1 [K04368; EC 2.7.12.2]
* MAP2K2 (109561751): dual specificity mitogen-activated protein kinase kinase 2 [K04369; EC 2.7.12.2]
* MAPK1 (109570973): mitogen-activated protein kinase 1 [K04371; EC 2.7.11.24]
* MAPK3 (109578667): mitogen-activated protein kinase 3 [K04371; EC 2.7.11.24]
* ATF4 (109559832): cyclic AMP-dependent transcription factor ATF-4 [K04374]
* ELK1 (109555031): ETS domain-containing protein Elk-1 isoform X1 [K04375]
* MYC (109568594): myc proto-oncogene protein [K04377]
* IL1R1 (109565502): interleukin-1 receptor type 1 [K04386]
* 109570480: tumor necrosis factor ligand superfamily member 6 [K04389]
* FASLG (109570785): tumor necrosis factor ligand superfamily member 6 [K04389]
* FAS (109579171): tumor necrosis factor receptor superfamily member 6 [K04390]
* RAC1 (109578192): ras-related C3 botulinum toxin substrate 1 [K04392]
* CASP8 (109569521): caspase-8 [K04398; EC 3.4.22.61]
* CASP9 (109570433): caspase-9 [K04399; EC 3.4.22.62]
* MAP2K6 (109573853): dual specificity mitogen-activated protein kinase kinase 6 isoform X1 [K04433; EC 2.7.12.2]
* CRKL (109570977): crk-like protein [K04438]
* CRK (109573847): adapter molecule crk isoform X1 [K04438]
* MAPK14 (109577010): mitogen-activated protein kinase 14 isoform X1 [K04441; EC 2.7.11.24]
* MAPK13 (109577419): mitogen-activated protein kinase 13 [K04441; EC 2.7.11.24]
* NFATC1 (109577750): nuclear factor of activated T-cells, cytoplasmic 1 isoform X1 [K04446]
* ATF2 (109566270): LOW QUALITY PROTEIN: cyclic AMP-dependent transcription factor ATF-2 [K04450]
* TP53 (109574238): cellular tumor antigen p53 [K04451]
* AKT3 (109570286): RAC-gamma serine/threonine-protein kinase isoform X1 [K04456; EC 2.7.11.1]
* AKT2 (109572496): RAC-beta serine/threonine-protein kinase [K04456; EC 2.7.11.1]
* CHUK (109553086): inhibitor of nuclear factor kappa-B kinase subunit alpha isoform X1 [K04467; EC 2.7.11.10]
* CCND1 (109554439): G1/S-specific cyclin-D1 [K04503]
* RHOA (109576171): transforming protein RhoA [K04513]
* ROCK1 (109577829): rho-associated protein kinase 1 isoform X1 [K04514; EC 2.7.11.39]
* IL1B (109566133): interleukin-1 beta [K04519]
* GNAO1 (109572786): guanine nucleotide-binding protein G(o) subunit alpha isoform X1 [K04534]
* GNB1 (109570386): guanine nucleotide-binding protein G(I)/G(S)/G(T) subunit beta-1 [K04536]
* GNB2 (109578415): guanine nucleotide-binding protein G(I)/G(S)/G(T) subunit beta-2 [K04537]
* GNB4 (109557856): guanine nucleotide-binding protein subunit beta-4 [K04538]
* GNB5 (109565125): guanine nucleotide-binding protein subunit beta-5 [K04539]
* GNG3 (109554309): guanine nucleotide-binding protein G(I)/G(S)/G(O) subunit gamma-3 [K04540]
* GNG4 (109553666): guanine nucleotide-binding protein G(I)/G(S)/G(O) subunit gamma-4 [K04541]
* GNG5 (109556134): guanine nucleotide-binding protein G(I)/G(S)/G(O) subunit gamma-5 [K04542]
* GNG7 (109561787): guanine nucleotide-binding protein G(I)/G(S)/G(O) subunit gamma-7 [K04543]
* GNG8 (109573005): guanine nucleotide-binding protein G(I)/G(S)/G(O) subunit gamma-8 [K04544]
* 109556958: guanine nucleotide-binding protein G(I)/G(S)/G(O) subunit gamma-11 [K04546]
* GNG11 (109558211): guanine nucleotide-binding protein G(I)/G(S)/G(O) subunit gamma-11 [K04546]
* GNG13 (109578787): guanine nucleotide-binding protein G(I)/G(S)/G(O) subunit gamma-13 [K04547]
* GNGT1 (109558062): guanine nucleotide-binding protein G(T) subunit gamma-T1 [K04548]
* GNGT2 (109574071): guanine nucleotide-binding protein G(I)/G(S)/G(O) subunit gamma-T2 [K04549]
* GNAI3 (109555970): guanine nucleotide-binding protein G(k) subunit alpha [K04630]
* GNAI1 (109557337): guanine nucleotide-binding protein G(i) subunit alpha-1 [K04630]
* GNAI2 (109576257): guanine nucleotide-binding protein G(i) subunit alpha-2 [K04630]
* 109567291: guanine nucleotide-binding protein G(s) subunit alpha isoforms XLas-like [K04632]
* 109567292: neuroendocrine secretory protein 55 [K04632]
* GNAQ (109562978): guanine nucleotide-binding protein G(q) subunit alpha [K04634]
* GNA11 (109561778): guanine nucleotide-binding protein subunit alpha-11 [K04635]
* GNA13 (109573379): guanine nucleotide-binding protein subunit alpha-13 [K04639]
* SP1 (109559035): transcription factor Sp1 isoform X1 [K04684]
* RPS6KB2 (109554358): ribosomal protein S6 kinase beta-2 [K04688; EC 2.7.11.1]
* RPS6KB1 (109573726): ribosomal protein S6 kinase beta-1 [K04688; EC 2.7.11.1]
* STAT3 (109573817): signal transducer and activator of transcription 3 isoform X1 [K04692]
* BID (109559782): BH3 interacting domain death agonist [K04726]
* 109559783: BH3 interacting domain death agonist [K04726]
* NFKBIA (109575581): NF-kappa-B inhibitor alpha [K04734]
* RELA (109554392): transcription factor p65 [K04735]
* ITPR1 (109576135): LOW QUALITY PROTEIN: inositol 1,4,5-trisphosphate receptor type 1 [K04958]
* ITPR2 (109558547): inositol 1,4,5-trisphosphate receptor type 2 [K04959]
* ITPR3 (109576552): inositol 1,4,5-trisphosphate receptor type 3 [K04960]
* CXCR2 (109570475): C-X-C chemokine receptor type 2 [K05050]
* IL6R (109554138): interleukin-6 receptor subunit alpha [K05055]
* IL10RA (109569863): interleukin-10 receptor subunit alpha [K05134]
* IL10RB (109571300): interleukin-10 receptor subunit beta isoform X1 [K05135]
* IL6 (109558077): interleukin-6 [K05405]
* 109574154: C-C motif chemokine 3-like [K05408]
* 109574476: C-C motif chemokine 3-like [K05408]
* 109574477: C-C motif chemokine 14-like [K05408]
* 109574585: C-C motif chemokine 3 [K05408]
* TBK1 (109559273): serine/threonine-protein kinase TBK1 [K05410; EC 2.7.11.10]
* IRF3 (109572224): interferon regulatory factor 3 isoform X1 [K05411]
* 109562638: interferon alpha-G-like [K05414]
* 109562641: LOW QUALITY PROTEIN: interferon alpha-1-like [K05414]
* 109562644: interferon alpha-F [K05414]
* 109562652: interferon alpha-A [K05414]
* 109562656: interferon alpha-H-like [K05414]
* 109562659: interferon alpha-H-like [K05414]
* 109562660: interferon alpha-H-like [K05414]
* 109562665: interferon alpha-B-like [K05414]
* 109562668: interferon alpha-2-like [K05414]
* 109562670: interferon alpha-2-like [K05414]
* 109562673: interferon alpha-3-like [K05414]
* 109562847: interferon alpha-H [K05414]
* 109562667: LOW QUALITY PROTEIN: interferon beta-3-like [K05415]
* 109562671: interferon beta-2-like [K05415]
* 109562674: interferon beta-2 [K05415]
* 109562675: interferon beta-2-like [K05415]
* 109562852: interferon beta-2-like [K05415]
* 109562853: interferon beta-1-like [K05415]
* 109562855: interferon beta-1 [K05415]
* VEGFA (109576576): LOW QUALITY PROTEIN: vascular endothelial growth factor A [K05448]
* CX3CL1 (109572244): fractalkine isoform X1 [K05508]
* TAP1 (109577139): antigen peptide transporter 1 [K05653; EC 7.4.2.14]
* 109577140: LOW QUALITY PROTEIN: antigen peptide transporter 2-like [K05654; EC 7.4.2.14]
* 109577300: antigen peptide transporter 2-like [K05654; EC 7.4.2.14]
* SRC (109567428): proto-oncogene tyrosine-protein kinase Src [K05704; EC 2.7.10.2]
* PTK2 (109568429): LOW QUALITY PROTEIN: focal adhesion kinase 1 [K05725; EC 2.7.10.2]
* BCAR1 (109572528): breast cancer anti-estrogen resistance protein 1 [K05726]
* PXN (109571069): paxillin isoform X1 [K05760]
* PLCB3 (109554384): 1-phosphatidylinositol 4,5-bisphosphate phosphodiesterase beta-3 [K05858; EC 3.1.4.11]
* PLCB2 (109564927): LOW QUALITY PROTEIN: 1-phosphatidylinositol 4,5-bisphosphate phosphodiesterase beta-2 [K05858; EC 3.1.4.11]
* PLCB1 (109567852): 1-phosphatidylinositol 4,5-bisphosphate phosphodiesterase beta-1 isoform X1 [K05858; EC 3.1.4.11]
* PLCB4 (109567854): 1-phosphatidylinositol 4,5-bisphosphate phosphodiesterase beta-4 isoform X1 [K05858; EC 3.1.4.11]
* CREB1 (109570093): cyclic AMP-responsive element-binding protein 1 isoform X1 [K05870]
* PTK2B (109563157): protein-tyrosine kinase 2-beta isoform X1 [K05871; EC 2.7.10.2]
* PPP3R2 (109563306): calcineurin subunit B type 2 [K06268]
* PPP3R1 (109566227): calcineurin subunit B type 1 [K06268]
* ITGAV (109565743): integrin alpha-V [K06487]
* ITGB3 (109574140): integrin beta-3 isoform X1 [K06493]
* RB1 (109566987): retinoblastoma-associated protein [K06618]
* E2F3 (109577245): transcription factor E2F3 [K06620]
* 109562627: cyclin-dependent kinase inhibitor 2A [K06621]
* CDKN1A (109577247): cyclin-dependent kinase inhibitor 1 isoform X1 [K06625]
* MDM2 (109558399): E3 ubiquitin-protein ligase Mdm2 [K06643; EC 2.3.2.27]
* 109561936: H-2 class I histocompatibility antigen, Q10 alpha chain-like isoform X1 [K06751]
* 109576723: LOW QUALITY PROTEIN: BOLA class I histocompatibility antigen, alpha chain BL3-6-like [K06751]
* 109577067: BOLA class I histocompatibility antigen, alpha chain BL3-7-like isoform X1 [K06751]
* 109577074: BOLA class I histocompatibility antigen, alpha chain BL3-6-like isoform X1 [K06751]
* 109577076: BOLA class I histocompatibility antigen, alpha chain BL3-7-like isoform X1 [K06751]
* 109577078: LOW QUALITY PROTEIN: BOLA class I histocompatibility antigen, alpha chain BL3-7-like [K06751]
* 109577080: LOW QUALITY PROTEIN: BOLA class I histocompatibility antigen, alpha chain BL3-6-like [K06751]
* 109577083: BOLA class I histocompatibility antigen, alpha chain BL3-7-like isoform X1 [K06751]
* 109577088: BOLA class I histocompatibility antigen, alpha chain BL3-7 isoform X1 [K06751]
* 109577113: LOW QUALITY PROTEIN: BOLA class I histocompatibility antigen, alpha chain BL3-7-like [K06751]
* MTOR (109570401): serine/threonine-protein kinase mTOR [K07203; EC 2.7.11.1]
* EIF4EBP1 (109553533): eukaryotic translation initiation factor 4E-binding protein 1 [K07205]
* TSC1 (109566571): hamartin isoform X1 [K07206]
* TSC2 (109578279): tuberin isoform X1 [K07207]
* RHEB (109557810): GTP-binding protein Rheb [K07208]
* IKBKB (109553353): inhibitor of nuclear factor kappa-B kinase subunit beta [K07209; EC 2.7.11.10]
* ARHGEF12 (109569536): rho guanine nucleotide exchange factor 12 isoform X1 [K07532]
* GNB3 (109558919): guanine nucleotide-binding protein G(I)/G(S)/G(T) subunit beta-3 isoform X1 [K07825]
* KRAS (109559581): GTPase KRas isoform X1 [K07827]
* NRAS (109555890): GTPase NRas [K07828]
* RAC2 (109559531): ras-related C3 botulinum toxin substrate 2 [K07860]
* RAC3 (109574290): ras-related C3 botulinum toxin substrate 3 [K07861]
* ADCY1 (109557525): adenylate cyclase type 1 [K08041; EC 4.6.1.1]
* ADCY2 (109574822): adenylate cyclase type 2 [K08042; EC 4.6.1.1]
* ADCY3 (109566330): adenylate cyclase type 3 [K08043; EC 4.6.1.1]
* ADCY4 (109564199): adenylate cyclase type 4 [K08044; EC 4.6.1.1]
* ADCY5 (109555842): adenylate cyclase type 5 [K08045; EC 4.6.1.1]
* ADCY6 (109559159): adenylate cyclase type 6 isoform X1 [K08046; EC 4.6.1.1]
* ADCY7 (109572478): adenylate cyclase type 7 isoform X1 [K08047; EC 4.6.1.1]
* ADCY8 (109568647): adenylate cyclase type 8 isoform X1 [K08048; EC 4.6.1.1]
* ADCY9 (109578364): adenylate cyclase type 9 isoform X1 [K08049; EC 4.6.1.1]
* 109565431: LOW QUALITY PROTEIN: beta-2-microglobulin-like [K08055]
* B2M (109565432): beta-2-microglobulin [K08055]
* PDIA3 (109575507): protein disulfide-isomerase A3 [K08056; EC 5.3.4.1]
* CALR (109561526): calreticulin [K08057]
* TAPBP (109576595): tapasin [K08058]
* CYCS (109557512): cytochrome c [K08738]
* 109566483: cytochrome c [K08738]
* 109566484: cytochrome c [K08738]
* CREB5 (109557489): cyclic AMP-responsive element-binding protein 5 isoform X1 [K09047]
* CREB3L4 (109554418): cyclic AMP-responsive element-binding protein 3-like protein 4 isoform X1 [K09048]
* CREB3L2 (109557676): LOW QUALITY PROTEIN: cyclic AMP-responsive element-binding protein 3-like protein 2 [K09048]
* CREB3L3 (109561750): cyclic AMP-responsive element-binding protein 3-like protein 3 isoform X1 [K09048]
* CREB3 (109563018): cyclic AMP-responsive element-binding protein 3 isoform X1 [K09048]
* CREB3L1 (109569868): cyclic AMP-responsive element-binding protein 3-like protein 1 [K09048]
* ATF6B (109576848): cyclic AMP-dependent transcription factor ATF-6 beta isoform X1 [K09049]
* E2F2 (109576116): transcription factor E2F2 [K09389]
* TRAF5 (109570606): TNF receptor-associated factor 5 [K09849]
* CXCL8 (109560570): interleukin-8 [K10030]
* 109560575: C-X-C motif chemokine 15-like isoform X1 [K10030]
* CXCL12 (109553743): stromal cell-derived factor 1 isoform X1 [K10031]
* JAK1 (109556202): LOW QUALITY PROTEIN: tyrosine-protein kinase JAK1 [K11217; EC 2.7.10.2]
* PTGS2 (109570734): prostaglandin G/H synthase 2 [K11987; EC 1.14.99.1]
* ARHGEF1 (109572733): rho guanine nucleotide exchange factor 1 isoform X1 [K12330]
* ARHGEF11 (109553002): rho guanine nucleotide exchange factor 11 isoform X1 [K12331]
* CCL5 (109574467): C-C motif chemokine 5 [K12499]
* STING1 (109562082): stimulator of interferon genes protein [K12654]
* 109574570: C-C motif chemokine 4 [K12964]
* BAK1 (109577301): bcl-2 homologous antagonist/killer [K14021]
* 109574464: C-C motif chemokine 2 [K14624]
* AKAP13 (109575135): A-kinase anchor protein 13-like [K16529]
* NFATC2 (109567554): nuclear factor of activated T-cells, cytoplasmic 2 isoform X1 [K17332]
* NFATC3 (109572084): nuclear factor of activated T-cells, cytoplasmic 3 isoform X1 [K17333]
* NFATC4 (109564198): LOW QUALITY PROTEIN: nuclear factor of activated T-cells, cytoplasmic 4 [K17334]
* ROCK2 (109566382): rho-associated protein kinase 2 isoform X1 [K17388; EC 2.7.11.39]
* E2F1 (109567683): transcription factor E2F1 [K17454]
* CGAS (109563704): cyclic GMP-AMP synthase [K17834; EC 2.7.7.86]
* PRKCB (109578560): protein kinase C beta type isoform X1 [K19662; EC 2.7.11.13]
* PRKCG (109572998): protein kinase C gamma type [K19663; EC 2.7.11.13]
* TAPBPL (109559725): tapasin-related protein [K28445]
